Murein Biosynthesis in Sulfurospirillum cavolei UCH003
Subsystem of EMBL GEMs Sulfurospirillum cavolei UCH003, a genome-scale metabolic model of Sulfurospirillum cavolei UCH003. It holds 4 reactions and 2 genes.
The model file names no subsystems; reactions are grouped by the subsystem or pathway that their identifiers have in BiGG, VMH, KEGG or MetaCyc, so a group may be only a fragment of its pathway.

- 2 Undecaprenyl-diphospho-N-acetylmuramoyl-(N-acetylglucosamine)-L-ala-D-glu-meso-2,6-diaminopimeloyl-D-ala-D-ala [cytosol] -> 2 H+ [cytosol] + 2 Undecaprenyl diphosphate [cytosol] + Two linked disacharide pentapeptide murein units (uncrosslinked, middle of chain) [periplasm]. Murein polymerizing transglycosylase, encoded by WP_039673220.1 or WP_041963634.1.
- H2O + Two linked disacharide pentapeptide murein units (uncrosslinked, middle of chain) -> D-Alanyl-D-alanine + Two linked disacharide pentapeptide and tripeptide murein units (uncrosslinked, middle of chain) in the periplasm. Murein L,D-carboxypeptidase (murein5p5p) (periplasm) (EC 3.4.17.13), no gene assigned.
- H2O + Two linked disacharide pentapeptide and tripeptide murein units (uncrosslinked, middle of chain) -> D-Alanine + Two linked disacharide tetrapeptide and tripeptide murein units (uncrosslinked, middle of chain) in the periplasm. Murein D,D-carboxypeptidase (murein5p3p) (periplasm) (EC 3.4.16.4), no gene assigned.
- H2O + Two linked disacharide tetrapeptide and tripeptide murein units (uncrosslinked, middle of chain) -> D-Alanine + Two linked disacharide tripeptide murein units (uncrosslinked, middle of chain) in the periplasm. Murein L,D-carboxypeptidase (murein4p3p) (periplasm) (EC 3.4.17.13), no gene assigned.